Organism: Leersia perrieri
Source: PlantRegMap
Method: promoter motif matches that lie in conserved elements or pass the FunTFBS conservation filter

Targets with a functional binding site (FunTFBS) (28):
LPERR03G07100, LPERR12G13750, LPERR01G00760, LPERR10G06650, LPERR07G04310, LPERR04G11600, LPERR08G15380, LPERR09G10720, EPlLPEG00000000113, LPERR09G10730, LPERR04G16590, LPERR03G02370, LPERR07G04600, LPERR04G15530, LPERR03G01840, LPERR02G27910, LPERR06G21100, LPERR12G11890, LPERR04G04860, LPERR12G02820, EPlLPEG00000001939, LPERR07G07280, LPERR08G19390, PFK, LPERR02G28920,
LPERR05G07570, LPERR04G19310, EPlLPEG00000001958

Targets with a motif in a conserved element (37):
LPERR04G15250, LPERR04G25800, LPERR03G28470, LPERR03G28460, LPERR06G17000, LPERR07G21930, LPERR04G00290, LPERR08G15980, LPERR12G16860, LPERR08G11790, PFK, LPERR02G05760, LPERR04G18470, LPERR01G18280, LPERR05G08770, LPERR02G01110, LPERR02G01740, EPlLPEG00000000046, LPERR03G18460, LPERR10G08490, LPERR01G38330, LPERR02G18910, LPERR03G20500, LPERR03G19840, LPERR03G19850,
LPERR01G36130, LPERR02G14690, LPERR04G13880, LPERR02G26440, LPERR01G00590, LPERR11G05230, LPERR06G13050, LPERR11G14320, LPERR01G16070, EPlLPEG00000001231, LPERR12G03890, LPERR02G20190

Regulon: LPERR09G03210 targets
